Sulfur relay system - Acidithiobacillus ferrivorans
KEGG pathway afi04122
Organism: Acidithiobacillus ferrivorans (Prokaryotes > Bacteria > other Pseudomonadota > Acidithiobacillus)
Projected from a reference pathway through KEGG orthologs, so not all of it need apply to this organism.
Class: Genetic Information Processing > Folding, sorting and degradation

[Interactions and regulation (reference wiring, genes placed by orthology)]
  Acife_0492 [iscS] group (Acife_0492 [iscS], Acife_0886 [iscS], Acife_1099 [iscS], Acife_1635 [iscS], Acife_1663 [iscS]) activates Acife_2478 [tusA].
  Acife_1791 [moaD] binds Acife_1122 [moeB].
  Acife_1791 [moaD] activates Acife_1790 [MOCS2B].
  Acife_0492 [iscS] group activates Acife_1122 [moeB].

[Genes]
  Acife_0492: aminotransferase class V [K04487; EC 2.8.1.7]
  Acife_0886: aminotransferase class V [K04487; EC 2.8.1.7]
  Acife_1099: Cysteine desulfurase [K04487; EC 2.8.1.7]
  Acife_1635: cysteine desulfurase NifS [K04487; EC 2.8.1.7]
  Acife_1663: aminotransferase class V [K04487; EC 2.8.1.7]
  Acife_2478: SirA-like domain-containing protein [K04085; EC 2.8.1.-]
  Acife_1106: tRNA-specific 2-thiouridylase mnmA [K00566; EC 2.8.1.13]
  Acife_1790: molybdopterin biosynthesis MoaE protein [K03635; EC 2.8.1.12]
  Acife_2480: molybdenum cofactor biosynthesis protein
  Acife_1791: thiamineS protein [K03636]
  Acife_1122: UBA/THIF-type NAD/FAD binding protein [K21029; EC 2.7.7.80]
  Acife_2485: molybdenum cofactor biosynthesis protein
